Lipomyces starkeyi Phaff 55-103 v1.0 (Lipstark1_1)
==================================================

Carbohydrate-active enzymes of this genome, by CAZy family (JGI protein ids).
Taxonomy ID: 29829
Lineage: cellular organisms; Eukaryota; Opisthokonta; Fungi; Dikarya; Ascomycota; saccharomyceta; Saccharomycotina; Lipomycetes; Lipomycetales; Lipomycetaceae; Lipomyces
PMID: 38638323
Glycoside Hydrolases (GH) in 116 proteins; GlycosylTransferases (GT) in 100 proteins; Carbohydrate Esterases (CE) in 4 proteins; Auxiliary Activitys (AA) in 21 proteins; Carbohydrate-Binding Modules (CBM) in 16 proteins

GH2 (3): 203351; 393925; 382268
GH3 (6): 348552; 284440; 353331; 376691; 357836; 348107
GH5 (7): 335649; 83684; 330330; 387410; 277493; 340136; 110697
GH13 (19): 349759; 350359; 297281; 339888; 375140; 393208; 333299; 349766; 348479; 376604; 385655; 329347; 226971; 219654; 283922; 358182; 366078; 364344; 161880
GH13+GH133 (1): 337768
GH15 (1): 364108
GH16 (4): 337535; 313507; 336949; 341616
GH17 (6): 339062; 181435; 350996; 350270; 303861; 339739
GH18 (4): 82642; 271561; 384447; 371116
GH18+CBM19 (1): 208496
GH27 (3): 279056; 365660; 214301
GH31 (6): 344794; 295542; 101349; 301620; 347094; 343099
GH32 (4): 392821; 135482; 23163; 347666
GH32+CBM38 (3): 100475; 387183; 376836
GH32+CBM38+CBM38+GH32+GH32 (1): 373574
GH32+CBM38+GH32 (1): 343521
GH35 (1): 325306
GH36 (4): 283150; 289787; 311838; 41265
GH37 (1): 341537
GH38 (1): 330266
GH47 (4): 340489; 332533; 273647; 338584
GH49 (1): 365472
GH63 (1): 364158
GH65 (1): 343759
GH71+CBM24+CBM24+CBM24 (1): 388058
GH72 (3): 366363; 343083; 343509
GH76 (4): 386430; 104060; 29251; 347175
GH78 (5): 349270; 348961; 376419; 387398; 350768
GH81 (3): 341753; 4827; 330396
GH85 (1): 336825
GH88 (1): 378042
GH89 (1): 28177
GH125 (1): 282102
GH132 (2): 360568; 337392
GH172 (5): 298722; 378897; 149916; 365535; 377748
GHnc (1): 276620
GT1 (4): 346845; 340914; 340944; 19909
GT2 (9): 331850; 345094; 334125; 296330; 331505; 354922; 276685; 312382; 355928
GT3 (1): 275845
GT4 (5): 94166; 337342; 334291; 330222; 221117
GT8 (4): 346937; 283084; 337666; 331878
GT8+GT64 (1): 43710
GT15 (10): 268724; 344977; 348927; 28929; 158990; 36002; 369414; 393863; 140660; 275146
GT20 (3): 368146; 331410; 382229
GT21 (1): 111170
GT22 (4): 367025; 305705; 334118; 330340
GT24 (1): 335317
GT25 (1): 372565
GT32 (7): 381183; 372252; 282944; 349777; 325927; 284734; 340246
GT33 (1): 303384
GT34 (6): 281820; 337205; 296952; 366955; 345431; 280844
GT35 (1): 337012
GT39 (3): 340585; 350621; 343357
GT41 (1): 342080
GT48 (1): 336866
GT50 (1): 349369
GT57 (2): 339214; 347836
GT58 (1): 336894
GT59 (1): 336196
GT62 (3): 332275; 333121; 345562
GT66 (1): 192806
GT69 (2): 79367; 299824
GT71 (1): 57788
GT76 (1): 346843
GT90 (1): 338678
GTnc (21): 393264; 343515; 35995; 337533; 347566; 366067; 332290; 367220; 385010; 350383; 350723; 382466; 337532; 387198; 346750; 343517; 333224; 345139; 349257; 23527; 315648
CE3 (2): 22102; 347031
CE4 (1): 338439
AA1 (9): 283158; 394208; 342120; 338236; 386951; 349695; 330031; 347454; 273967
AA2 (2): 336274; 345261
AA3 (3): 277124; 343578; 357651
AA6 (3): 301361; 392562; 41977
AA6+AA6 (1): 366452
AA7 (1): 393840
AA9 (1): 341679
CBM18+CBM18+CBM18+AA5 (1): 370760
CBM18+CBM18+CE4 (1): 269391
CBM18+GH16 (1): 330675
CBM21 (1): 353757
CBM21+CBM21+GH13 (1): 358631
CBM48 (2): 9140; 337049
CBM48+GH13 (1): 344136
CBM50 (1): 340349